Protein homeostasis > proteolysis > metallopeptidase activities > FtsH endopeptidase activities > FtsH mitochondrial protease complexes > FtsH3/10 matrix-AAA protease heterodimers
Vaccinium macrocarpon, MapMan bin assignment (PLAZA 5.0)

Identifier: 19.4.5.8.1.2
Parent bin: Protein homeostasis > proteolysis > metallopeptidase activities > FtsH endopeptidase activities > FtsH mitochondrial protease complexes
Child terms with annotated genes: Protein homeostasis > proteolysis > metallopeptidase activities > FtsH endopeptidase activities > FtsH mitochondrial protease complexes > FtsH3/10 matrix-AAA protease heterodimers > component Fts3/10 (2); Protein homeostasis > proteolysis > metallopeptidase activities > FtsH endopeptidase activities > FtsH mitochondrial protease complexes > FtsH3/10 matrix-AAA protease heterodimers > component prohibitin (1)

Protein homeostasis > proteolysis > metallopeptidase activities > FtsH endopeptidase activities > FtsH mitochondrial protease complexes > FtsH3/10 matrix-AAA protease heterodimers > component Fts3/10 (2):
vmacro14548, vmacro08645

Protein homeostasis > proteolysis > metallopeptidase activities > FtsH endopeptidase activities > FtsH mitochondrial protease complexes > FtsH3/10 matrix-AAA protease heterodimers > component prohibitin (1):
vmacro05927
